Fatty acid beta-oxidation in Achromobacter dolens

Class: Lipid metabolism. Proteins placed by automatic annotation (unreviewed entries).

Member: long-chain-acyl-CoA dehydrogenase (EC 1.3.8.8); medium-chain acyl-CoA dehydrogenase (EC 1.3.8.7). Genes: fadE_1 (LMG26841_00314, A0A6S7BTW3), fadE_2 (LMG26841_05049, A0A6S7EGV8)
  a long-chain 2,3-saturated fatty acyl-CoA + oxidized [electron-transfer flavoprotein] + H(+) = a long-chain (2E)-enoyl-CoA + reduced [electron-transfer flavoprotein] [RHEA:17721]
  a medium-chain 2,3-saturated fatty acyl-CoA + oxidized [electron-transfer flavoprotein] + H(+) = a medium-chain (2E)-enoyl-CoA + reduced [electron-transfer flavoprotein] [RHEA:14477]
Member: 3-hydroxyacyl-CoA dehydrogenase (EC 1.1.1.35). Genes: fadJ_1 (LMG26841_00312, A0A6S7BTT5), fadJ_2 (LMG26841_01080, A0A6S7C5C5), fadN (LMG26841_00310, A0A6S7CPS0)
  a (3S)-3-hydroxyacyl-CoA + NAD(+) = a 3-oxoacyl-CoA + NADH + H(+) [RHEA:22432]
